AGORA2 Fusobacterium nucleatum subsp vincentii 3 1 36A2: Transport, periplasmatic (part 2 of 2)
Organism: Fusobacterium nucleatum subsp vincentii 3 1 36A2
282 reactions.

138. Glycine diffusion extracellular to periplasm (GLYtex)
   Glycine [extracellular space] <-> Glycine [periplasm]

139. glycine reversible transport via sodium symport, periplasmatic (GLYt4rpp)
   Glycine [periplasm] + Sodium [periplasm] <-> Glycine [cytosol] + Sodium [cytosol]

140. Water diffusion extracellular to periplasm (H2Otex)
   H2O [extracellular space] <-> H2O [periplasm]

141. H2O Transport via Diffusion, periplasmatic (H2Otpp)
   H2O [periplasm] <-> H2O [cytosol]

142. Hydrogen sulfide diffusion extracellular to periplasm (H2Stex)
   Hydrogen sulfide [extracellular space] <-> Hydrogen sulfide [periplasm]

143. h2s transport (diffusion), periplasmatic (H2Stpp)
   Hydrogen sulfide [periplasm] <-> Hydrogen sulfide [cytosol]

144. Mercury (Hg+2) ABC transporter, periplasmatic (HG2abcpp)
   ATP [cytosol] + H2O [cytosol] + Hg2+ [cytosol] -> ADP [cytosol] + H+ [cytosol] + Hg2+ [periplasm] + phosphate [cytosol]

145. Hg2+ diffusion extracellular to periplasm (HG2tex)
   Hg2+ [extracellular space] <-> Hg2+ [periplasm]

146. L-histidine diffusion extracellular to periplasm (HIS_Ltex)
   L-histidine [extracellular space] <-> L-histidine [periplasm]

147. L-histidine reversible transport via proton symport, periplasmatic (HISt2rpp)
   H+ [periplasm] + L-histidine [periplasm] <-> H+ [cytosol] + L-histidine [cytosol]

148. Hypoxanthine diffusion extracellular to periplasm (HXANtex)
   Hypoxanthine [extracellular space] <-> Hypoxanthine [periplasm]

149. Hypoxanthine transport irreversible, periplasmatic (HYXNtipp)
   Hypoxanthine [periplasm] -> Hypoxanthine [cytosol]

150. proton diffusion extracellular to periplasm (Htex)
   H+ [extracellular space] <-> H+ [periplasm]

151. L-isoleucine diffusion extracellular to periplasm (ILE_Ltex)
   L-isoleucine [extracellular space] <-> L-isoleucine [periplasm]

152. L-isoleucine transport via ABC system, periplasmatic (ILEabcpp)
   ATP [cytosol] + H2O [cytosol] + L-isoleucine [periplasm] -> ADP [cytosol] + H+ [cytosol] + L-isoleucine [cytosol] + phosphate [cytosol]

153. L-isoleucine reversible transport via proton symport, periplasmatic (ILEt2rpp)
   H+ [periplasm] + L-isoleucine [periplasm] <-> H+ [cytosol] + L-isoleucine [cytosol]

154. Transport of L-Isoleucine  via Sodium Symport, periplasmatic (ILEt4pp)
   L-isoleucine [periplasm] + Sodium [periplasm] -> L-isoleucine [cytosol] + Sodium [cytosol]

155. Indole diffusion extracellular to periplasm (INDOLEtex)
   Indole [extracellular space] <-> Indole [periplasm]

156. Indole transport via proton symport, reversible, periplasmatic (INDOLEt2rpp)
   H+ [periplasm] + Indole [periplasm] <-> H+ [cytosol] + Indole [cytosol]

157. potassium diffusion extracellular to periplasm (Ktex)
   potassium [extracellular space] <-> potassium [periplasm]

158. potassium transport via uniport reversible (facilitated diffusion), periplasmatic (Kt1rpp)
   potassium [periplasm] <-> potassium [cytosol]

159. potassium proton antiporter irreversible, periplasmatic (Kt3pp)
   H+ [periplasm] + potassium [cytosol] -> H+ [cytosol] + potassium [periplasm]

160. ZN2t4, periplasmatic (ZN2t4pp)
   H+ [periplasm] + potassium [periplasm] + Zinc [cytosol] <-> H+ [cytosol] + potassium [cytosol] + Zinc [periplasm]

161. Zinc diffusion extracellular to periplasm (ZN2tex)
   Zinc [extracellular space] <-> Zinc [periplasm]

162. D-lactate diffusion extracellular to periplasm (LAC_Dtex)
   D-lactate [extracellular space] <-> D-lactate [periplasm]

163. D-Lactate Transport via Proton Symport, periplasmatic (D_LACt2pp)
   H+ [periplasm] + D-lactate [periplasm] <-> H+ [cytosol] + D-lactate [cytosol]

164. L-lactate diffusion extracellular to periplasm (LAC_Ltex)
   L-lactate [extracellular space] <-> L-lactate [periplasm]

165. L-Lactate Reversible Transport via Proton Symport, periplasmatic (L_LACt2rpp)
   H+ [periplasm] + L-lactate [periplasm] <-> H+ [cytosol] + L-lactate [cytosol]

166. L-leucine diffusion extracellular to periplasm (LEU_Ltex)
   L-leucine [extracellular space] <-> L-leucine [periplasm]

167. L-leucine transport via ABC system, periplasmatic (LEUabcpp)
   ATP [cytosol] + H2O [cytosol] + L-leucine [periplasm] -> ADP [cytosol] + H+ [cytosol] + L-leucine [cytosol] + phosphate [cytosol]

168. L-leucine reversible transport via proton symport, periplasmatic (LEUt2rpp)
   H+ [periplasm] + L-leucine [periplasm] <-> H+ [cytosol] + L-leucine [cytosol]

169. Transport of L-Leucine via Sodium Symport, periplasmatic (LEUt4pp)
   L-leucine [periplasm] + Sodium [periplasm] -> L-leucine [cytosol] + Sodium [cytosol]

170. L-lysine diffusion extracellular to periplasm (LYS_Ltex)
   L-lysine [extracellular space] <-> L-lysine [periplasm]

171. L-lysine reversible transport via proton symport, periplasmatic (LYSt2rpp)
   H+ [periplasm] + L-lysine [periplasm] <-> H+ [cytosol] + L-lysine [cytosol]

172. L-lysine transport out via proton antiport (cytoplasm to extracellular), periplasmatic (LYSt3pp)
   H+ [periplasm] + L-lysine [cytosol] -> H+ [cytosol] + L-lysine [periplasm]

173. Maltose diffusion extracellular to periplasm (MALTtex)
   Maltose [extracellular space] <-> Maltose [periplasm]

174. maltose transport via PEP:Pyr PTS, periplasmatic (MALTptspp)
   Maltose [periplasm] + Phosphoenolpyruvate [cytosol] -> Maltose 6-phosphate [cytosol] + Pyruvate [cytosol]

175. D-Mannose diffusion extracellular to periplasm (MANtex)
   D-Mannose [extracellular space] <-> D-Mannose [periplasm]

176. D-mannose transport via PEP:Pyr PTS, periplasmatic (MANptspp)
   D-Mannose [periplasm] + Phosphoenolpyruvate [cytosol] -> D-Mannose 6-phosphate [cytosol] + Pyruvate [cytosol]

177. methanol diffusion extracellular to periplasm (MEOHtex)
   methanol [extracellular space] <-> methanol [periplasm]

178. Methanol Diffusion, periplasmatic (MEOHt2pp)
   methanol [periplasm] <-> methanol [cytosol]

179. L-methionyl-L-alanine diffusion extracellular to periplasm (METALAtex)
   L-methionyl-L-alanine [extracellular space] <-> L-methionyl-L-alanine [periplasm]

180. L-methionyl-L-alanine transport via ABC system, periplasmatic (METALAabcpp)
   ATP [cytosol] + H2O [cytosol] + L-methionyl-L-alanine [periplasm] -> ADP [cytosol] + H+ [cytosol] + L-methionyl-L-alanine [cytosol] + phosphate [cytosol]

181. L-methionine-R-sulfoxide diffusion extracellular to periplasm (METSOX_R_Ltex)
   L-methionine-R-sulfoxide [extracellular space] <-> L-methionine-R-sulfoxide [periplasm]

182. L-methionine R-oxide transport via ABC system, periplasmatic (METSOX2abcpp)
   ATP [cytosol] + H2O [cytosol] + L-methionine-R-sulfoxide [periplasm] -> ADP [cytosol] + H+ [cytosol] + L-methionine-R-sulfoxide [cytosol] + phosphate [cytosol]

183. L-Methionine Sulfoxide diffusion extracellular to periplasm (METSOX_S_Ltex)
   L-Methionine Sulfoxide [extracellular space] <-> L-Methionine Sulfoxide [periplasm]

184. L-methionine S-oxide transport via ABC system, periplasmatic (METSOX1abcpp)
   ATP [cytosol] + H2O [cytosol] + L-Methionine Sulfoxide [periplasm] -> ADP [cytosol] + H+ [cytosol] + L-Methionine Sulfoxide [cytosol] + phosphate [cytosol]

185. D-Methionine diffusion extracellular to periplasm (MET_Dtex)
   D-Methionine [extracellular space] <-> D-Methionine [periplasm]

186. D-methionine transport via ABC system, periplasmatic (METDabcpp)
   ATP [cytosol] + H2O [cytosol] + D-Methionine [periplasm] -> ADP [cytosol] + H+ [cytosol] + D-Methionine [cytosol] + phosphate [cytosol]

187. L-methionine diffusion extracellular to periplasm (MET_Ltex)
   L-methionine [extracellular space] <-> L-methionine [periplasm]

188. L-methionine transport via ABC system, periplasmatic (METabcpp)
   ATP [cytosol] + H2O [cytosol] + L-methionine [periplasm] -> ADP [cytosol] + H+ [cytosol] + L-methionine [cytosol] + phosphate [cytosol]

189. L-methionine reversible transport via proton symport, periplasmatic (METt2rpp)
   H+ [periplasm] + L-methionine [periplasm] <-> H+ [cytosol] + L-methionine [cytosol]

190. magnesium diffusion extracellular to periplasm (MG2tex)
   magnesium [extracellular space] <-> magnesium [periplasm]

191. magnesium transport via ABC system, periplasmatic (MG2abcpp)
   ATP [cytosol] + H2O [cytosol] + magnesium [periplasm] -> ADP [cytosol] + H+ [cytosol] + magnesium [cytosol] + phosphate [cytosol]

192. magnesium transport in/out via permease (no H+), periplasmatic (MGt5pp)
   magnesium [cytosol] <-> magnesium [periplasm]

193. Menaquinone Secretion/ Uptake (Menaquinone 8), periplasmatic (MK8tpp)
   Menaquinone 8 [cytosol] <-> Menaquinone 8 [periplasm]

194. Menaquinone 8 diffusion extracellular to periplasm (MQN8tex)
   Menaquinone 8 [extracellular space] <-> Menaquinone 8 [periplasm]

195. Mn2+ diffusion extracellular to periplasm (MN2tex)
   Mn2+ [extracellular space] <-> Mn2+ [periplasm]

196. manganese transport via ABC system, periplasmatic (MNabcpp)
   ATP [cytosol] + H2O [cytosol] + Mn2+ [periplasm] -> ADP [cytosol] + H+ [cytosol] + Mn2+ [cytosol] + phosphate [cytosol]

197. D-Mannitol diffusion extracellular to periplasm (MNLtex)
   D-Mannitol [extracellular space] <-> D-Mannitol [periplasm]

198. mannitol transport via PEP:Pyr PTS, periplasmatic (MNLptspp)
   D-Mannitol [periplasm] + Phosphoenolpyruvate [cytosol] -> D-Mannitol 1-phosphate [cytosol] + Pyruvate [cytosol]

199. Menaquinone 7 diffusion extracellular to periplasm (MQN7tex)
   Menaquinone 7 [extracellular space] <-> Menaquinone 7 [periplasm]

200. Sodium diffusion extracellular to periplasm (NA1tex)
   Sodium [extracellular space] <-> Sodium [periplasm]

201. Nicotinic acid transport by proton symport reversible, periplasmatic (NACt2rpp)
   H+ [cytosol] + Nicotinate [cytosol] <-> H+ [periplasm] + Nicotinate [periplasm]

202. Nicotinate diffusion extracellular to periplasm (NACtex)
   Nicotinate [extracellular space] <-> Nicotinate [periplasm]

203. Sodium Proton Antiporter (H:Na Is 1:1), periplasmatic (NAt3_1pp)
   H+ [periplasm] + Sodium [cytosol] <-> H+ [cytosol] + Sodium [periplasm]

204. Nicotinamide transport by proton symport reversible, periplasmatic (NCAMt2rpp)
   H+ [cytosol] + Nicotinamide [cytosol] <-> H+ [periplasm] + Nicotinamide [periplasm]

205. Nicotinamide diffusion extracellular to periplasm (NCAMtex)
   Nicotinamide [extracellular space] <-> Nicotinamide [periplasm]

206. Nitrosochloramphenicol diffusion extracellular to periplasm (NCHLPHNCLtex)
   Nitrosochloramphenicol [extracellular space] <-> Nitrosochloramphenicol [periplasm]

207. Nitrosochloramphenicol transport, reversible, hypothetical reaction, periplasmatic (tNCAPpp)
   Nitrosochloramphenicol [periplasm] <-> Nitrosochloramphenicol [cytosol]

208. Transport of Ammonium ion, periplasmatic (NH4tbpp)
   Ammonium [periplasm] <-> Ammonium [cytosol]

209. Ammonium diffusion extracellular to periplasm (NH4tex)
   Ammonium [extracellular space] <-> Ammonium [periplasm]

210. Nitrazepam, Benzalin, Neozepam diffusion extracellular to periplasm (NZPtex)
   Nitrazepam, Benzalin, Neozepam [extracellular space] <-> Nitrazepam, Benzalin, Neozepam [periplasm]

211. Nitrazepam transport, reversible, hypothetical reaction, periplasmatic (tNZPpp)
   Nitrazepam, Benzalin, Neozepam [periplasm] <-> Nitrazepam, Benzalin, Neozepam [cytosol]

212. O2 diffusion extracellular to periplasm (O2tex)
   O2 [extracellular space] <-> O2 [periplasm]

213. O2 Transport (Diffusion), periplasmatic (O2tpp)
   O2 [periplasm] <-> O2 [cytosol]

214. octadecanoate (n-C18:0) diffusion extracellular to periplasm (OCDCAtex)
   octadecanoate (n-C18:0) [extracellular space] <-> octadecanoate (n-C18:0) [periplasm]

215. Fatty Acid Transport via Diffusion, periplasmatic (OCDCAtrpp)
   octadecanoate (n-C18:0) [periplasm] <-> octadecanoate (n-C18:0) [cytosol]

216. Lead diffusion extracellular to periplasm (PBtex)
   Lead [extracellular space] <-> Lead [periplasm]

217. Lead (Pb+2) ABC transporter, periplasmatic (PBtpp)
   ATP [cytosol] + H2O [cytosol] + Lead [cytosol] -> ADP [cytosol] + H+ [cytosol] + Lead [periplasm] + phosphate [cytosol]

218. p-Cresol diffusion extracellular to periplasm (PCRESOLtex)
   p-Cresol [extracellular space] <-> p-Cresol [periplasm]

219. p-cresol transport via proton symport, periplasmatic (PCRESOLt2rpp)
   H+ [periplasm] + p-Cresol [periplasm] <-> H+ [cytosol] + p-Cresol [cytosol]

220. Protoheme diffusion extracellular to periplasm (PHEMEtex)
   Protoheme [extracellular space] <-> Protoheme [periplasm]

221. Heme transport via ABC system, periplasmatic (HEMEtipp)
   ATP [cytosol] + H2O [cytosol] + Protoheme [periplasm] -> ADP [cytosol] + H+ [cytosol] + Protoheme [cytosol] + phosphate [cytosol]

222. L-phenylalanine diffusion extracellular to periplasm (PHE_Ltex)
   L-phenylalanine [extracellular space] <-> L-phenylalanine [periplasm]

223. L-phenylalanine reversible transport via proton symport, periplasmatic (PHEt2rpp)
   H+ [periplasm] + L-phenylalanine [periplasm] <-> H+ [cytosol] + L-phenylalanine [cytosol]

224. Pimelate diffusion extracellular to periplasm (PIMEtex)
   Pimelate [extracellular space] <-> Pimelate [periplasm]

225. pimelate transport via diffusion, reversible, periplasmatic (PIMEtrpp)
   Pimelate [periplasm] <-> Pimelate [cytosol]

226. Phosphate Transport In/Out via Three Na+ Symporter, periplasmatic (PIt7pp)
   3 Sodium [periplasm] + phosphate [periplasm] <-> 3 Sodium [cytosol] + phosphate [cytosol]

227. hydrogenphosphate diffusion extracellular to periplasm (PItex)
   phosphate [extracellular space] <-> phosphate [periplasm]

228. (R)-Pantothenate diffusion extracellular to periplasm (PNTO_Rtex)
   (R)-Pantothenate [extracellular space] <-> (R)-Pantothenate [periplasm]

229. Pantothenate sodium symporter, periplasmatic (PNTOt4pp)
   Sodium [periplasm] + (R)-Pantothenate [periplasm] -> Sodium [cytosol] + (R)-Pantothenate [cytosol]

230. Propionate transport via proton symport reversible, periplasmatic (PPAt2rpp)
   H+ [cytosol] + Propionate [cytosol] <-> H+ [periplasm] + Propionate [periplasm]

231. propionate diffusion extracellular to periplasm (PPAtex)
   Propionate [extracellular space] <-> Propionate [periplasm]

232. L-proline diffusion extracellular to periplasm (PRO_Ltex)
   L-proline [extracellular space] <-> L-proline [periplasm]

233. proline transporter, periplasmatic (PROt4rpp)
   Sodium [periplasm] + L-proline [periplasm] <-> Sodium [cytosol] + L-proline [cytosol]

234. Putrescine diffusion extracellular to periplasm (PTRCtex)
   Putrescine [extracellular space] <-> Putrescine [periplasm]

235. Putrescine-ABC transport, periplasmatic (PTRCabcpp), EC 3.6.3.31
   ATP [cytosol] + H2O [cytosol] + Putrescine [periplasm] -> ADP [cytosol] + H+ [cytosol] + phosphate [cytosol] + Putrescine [cytosol]

236. putrescine excretion (cytosol to extracellular), periplasmatic (PTRCtex2pp)
   Putrescine [cytosol] -> Putrescine [periplasm]

237. Pyridoxal diffusion extracellular to periplasm (PYDXtex)
   Pyridoxal [extracellular space] <-> Pyridoxal [periplasm]

238. Pyridoxal transport via ECF transporter, periplasmatic (PYDXabcpp)
   ATP [cytosol] + H2O [cytosol] + Pyridoxal [periplasm] -> ADP [cytosol] + H+ [cytosol] + phosphate [cytosol] + Pyridoxal [cytosol]

239. pyruvate diffusion extracellular to periplasm (PYRtex)
   Pyruvate [extracellular space] <-> Pyruvate [periplasm]

240. Riboflavin diffusion extracellular to periplasm (RIBFLVtex)
   Riboflavin [extracellular space] <-> Riboflavin [periplasm]

241. Riboflavin transport in via sodium symport reversible, periplasmatic (RIBFLVt4pp)
   Sodium [periplasm] + Riboflavin [periplasm] <-> Sodium [cytosol] + Riboflavin [cytosol]

242. D-ribose diffusion extracellular to periplasm (RIB_Dtex)
   D-ribose [extracellular space] <-> D-ribose [periplasm]

243. D-ribose transport via ABC system, periplasmatic (RIBabcpp), EC 3.6.3.17
   ATP [cytosol] + H2O [cytosol] + D-ribose [periplasm] -> ADP [cytosol] + H+ [cytosol] + phosphate [cytosol] + D-ribose [cytosol]

244. D-ribose transport out via ABC system, periplasmatic (RIBABCtepp)
   ATP [cytosol] + H2O [cytosol] + D-ribose [cytosol] -> ADP [cytosol] + H+ [cytosol] + phosphate [cytosol] + D-ribose [periplasm]

245. Salicin diffusion extracellular to periplasm (SALCNtex)
   Salicin [extracellular space] <-> Salicin [periplasm]

246. salicin transport via PEP:Pyr PTS, periplasmatic (SALCptspp)
   Phosphoenolpyruvate [cytosol] + Salicin [periplasm] -> Pyruvate [cytosol] + Salicin 6-phosphate [cytosol]

247. D-glucitol diffusion extracellular to periplasm (SBT_Dtex)
   D-glucitol [extracellular space] <-> D-glucitol [periplasm]

248. D sorbitol transport via PEPPyr PTS, periplasmatic (SBTptspp)
   Phosphoenolpyruvate [cytosol] + D-glucitol [periplasm] -> Pyruvate [cytosol] + D-Sorbitol 6-phosphate [cytosol]

249. L-serine diffusion extracellular to periplasm (SER_Ltex)
   L-serine [extracellular space] <-> L-serine [periplasm]

250. L-serine reversible transport via proton symport, periplasmatic (SERt2rpp)
   H+ [periplasm] + L-serine [periplasm] <-> H+ [cytosol] + L-serine [cytosol]

251. Siroheme diffusion extracellular to periplasm (SHEMEtex)
   Siroheme [extracellular space] <-> Siroheme [periplasm]

252. Siroheme transport via ABC system, periplasmatic (SHEMEabcpp)
   ATP [cytosol] + H2O [cytosol] + Siroheme [periplasm] -> ADP [cytosol] + H+ [cytosol] + phosphate [cytosol] + Siroheme [cytosol]

253. sulfate diffusion extracellular to periplasm (SO4tex)
   sulfate [extracellular space] <-> sulfate [periplasm]

254. sulfate transport in via proton symport, periplasmatic (SO4t2pp)
   H+ [periplasm] + sulfate [periplasm] <-> H+ [cytosol] + sulfate [cytosol]

255. Spermidine diffusion extracellular to periplasm (SPMDtex)
   Spermidine [extracellular space] <-> Spermidine [periplasm]

256. spermidine transport via ABC system, periplasmatic (SPMDabcpp), EC 3.6.3.31
   ATP [cytosol] + H2O [cytosol] + Spermidine [periplasm] -> ADP [cytosol] + H+ [cytosol] + phosphate [cytosol] + Spermidine [cytosol]

257. Succinate diffusion extracellular to periplasm (SUCCtex)
   Succinate [extracellular space] <-> Succinate [periplasm]

258. succinate transport via proton symport, periplasmatic (SUCCt2rpp)
   H+ [periplasm] + Succinate [periplasm] <-> H+ [cytosol] + Succinate [cytosol]

259. Sucrose diffusion extracellular to periplasm (SUCRtex)
   Sucrose [extracellular space] <-> Sucrose [periplasm]

260. sucrose transport via PEP:Pyr PTS, periplasmatic (SUCptspp)
   Phosphoenolpyruvate [cytosol] + Sucrose [periplasm] -> Pyruvate [cytosol] + Sucrose 6-phosphate [cytosol]

261. Thiamin diffusion extracellular to periplasm (THMtex)
   Thiamin [extracellular space] <-> Thiamin [periplasm]

262. thiamine transport via ABC system, periplasmatic (THMabcpp)
   ATP [cytosol] + H2O [cytosol] + Thiamin [periplasm] -> ADP [cytosol] + H+ [cytosol] + phosphate [cytosol] + Thiamin [cytosol]

263. L-threonine diffusion extracellular to periplasm (THR_Ltex)
   L-threonine [extracellular space] <-> L-threonine [periplasm]

264. L-threonine reversible transport via proton symport, periplasmatic (THRt2rpp)
   H+ [periplasm] + L-threonine [periplasm] <-> H+ [cytosol] + L-threonine [cytosol]

265. Thymidine diffusion extracellular to periplasm (THYMDtex)
   Thymidine [extracellular space] <-> Thymidine [periplasm]

266. Thymidine Transport in via Proton Symport Reversible, periplasmatic (THMDt2rpp)
   H+ [periplasm] + Thymidine [periplasm] <-> H+ [cytosol] + Thymidine [cytosol]

267. Trehalose diffusion extracellular to periplasm (TREtex)
   Trehalose [extracellular space] <-> Trehalose [periplasm]

268. trehalose transport via PEP:Pyr PTS, periplasmatic (TREptspp), EC 2.7.1.69
   Phosphoenolpyruvate [cytosol] + Trehalose [periplasm] -> Pyruvate [cytosol] + alpha,alpha-Trehalose 6-phosphate [cytosol]

269. L-tryptophan diffusion extracellular to periplasm (TRP_Ltex)
   L-tryptophan [extracellular space] <-> L-tryptophan [periplasm]

270. L-tryptophan reversible transport via proton symport, periplasmatic (TRPt2rpp)
   H+ [periplasm] + L-tryptophan [periplasm] <-> H+ [cytosol] + L-tryptophan [cytosol]

271. tetradecanoate (n-C14:0) diffusion extracellular to periplasm (TTDCAtex)
   tetradecanoate (n-C14:0) [extracellular space] <-> tetradecanoate (n-C14:0) [periplasm]

272. Tetradecanoate (Transport), periplasmatic (TTDCAtrpp)
   tetradecanoate (n-C14:0) [periplasm] <-> tetradecanoate (n-C14:0) [cytosol]

273. L-tyrosine diffusion extracellular to periplasm (TYR_Ltex)
   L-tyrosine [extracellular space] <-> L-tyrosine [periplasm]

274. L-tyrosine reversible transport via proton symport, periplasmatic (TYRt2rpp)
   H+ [periplasm] + L-tyrosine [periplasm] <-> H+ [cytosol] + L-tyrosine [cytosol]

275. uracil diffusion extracellular to periplasm (URAtex)
   uracil [extracellular space] <-> uracil [periplasm]

276. uracil transport in via proton symport, periplasmatic (URAt2pp)
   H+ [periplasm] + uracil [periplasm] -> H+ [cytosol] + uracil [cytosol]

277. Urea diffusion extracellular to periplasm (UREAtex)
   Urea [extracellular space] <-> Urea [periplasm]

278. L-valine diffusion extracellular to periplasm (VAL_Ltex)
   L-valine [extracellular space] <-> L-valine [periplasm]

279. L-valine transport via ABC system, periplasmatic (VALabcpp)
   ATP [cytosol] + H2O [cytosol] + L-valine [periplasm] -> ADP [cytosol] + H+ [cytosol] + phosphate [cytosol] + L-valine [cytosol]

280. L-valine reversible transport via proton symport, periplasmatic (VALt2rpp)
   H+ [periplasm] + L-valine [periplasm] <-> H+ [cytosol] + L-valine [cytosol]

281. L-Valine Transport in via Sodium Symport, periplasmatic (VALt4pp)
   Sodium [periplasm] + L-valine [periplasm] -> Sodium [cytosol] + L-valine [cytosol]

282. Diffusion, periplasmatic (r0871pp)
   Pyridoxal 5-phosphate [periplasm] <-> Pyridoxal 5-phosphate [cytosol]